A KEGG organism pathway
Organism: Echinops telfairi (small Madagascar hedgehog) (Eukaryotes > Animals > Mammals > other Eutheria) (part 1 of 2)
Projected from a reference pathway through KEGG orthologs, so not all of it need apply to this organism.

## Interactions and regulation (reference wiring, genes placed by orthology)
- Key: -> activation, -| inhibition, => induced expression, =| repressed expression, --- binding, -+- dissociation, ..> indirect effect, -/- lost interaction, ... state change.
- APP/101649379 [APP] --- NAE1; APBB1
- APP/101649379 [APP] -| GAPDH group (GAPDH, 105978642 [GAPDH], 101645056 [GAPDH], 101659821 [GAPDH], 101652698 [GAPDH], 101644672 [GAPDH], 101652412 [GAPDH], 101640691 [GAPDH], 105979225 [GAPDH], 115871329 [GAPDH])
- MAPT -| ND1 group (ND1, ND2, ND3, ND4, ND4L, ND5, ND6, NDUFV1, NDUFV2, NDUFV3, NDUFA1, NDUFA2, NDUFA3, COXFA4, COXFA4L2, NDUFA5, NDUFA6, NDUFA7, NDUFA8, NDUFAB1, NDUFA11, NDUFA12, NDUFA13, NDUFB1, NDUFB2, NDUFB3, NDUFB4, NDUFB5, NDUFB6, NDUFB7, NDUFB8, NDUFB9, NDUFB10, NDUFB11, NDUFS1, NDUFS2, NDUFS3, NDUFS4, NDUFS5, NDUFS6, NDUFS7, NDUFS8, NDUFC1, 105979080 [NDUFA2], 115871468 [NDUFA4], 115871615 [NDUFA4], 115871629 [NDUFA4], 115873240 [NDUFA4], 101660982 [NDUFA5], 101639113 [NDUFA5], 101657923 [NDUFA9], 101654342 [NDUFAB1], 101642903 [NDUFAB1], 101658197 [NDUFAB1], 115869492 [NDUFA12], 101660948 [NDUFA12], 115873199 [NDUFB1], 115869395 [NDUFB1], 115872092 [NDUFB3], 101647046 [NDUFB7], 101657196 [NDUFC1], 101647009 [NDUFC2])
- Manganese(2+) -| SDHA group (SDHA, SDHB, SDHC, SDHD, 101660670 [SDHC])
- RTN3/RTN4 -| BACE1/BACE2
- Hg -| MME
- the complex of APOE + LPL -> LRP1
- CASP8 -> BID; CASP3
- Amyloid beta protein 40/Amyloid beta protein 42 -> PPID
- Amyloid beta protein 40/Amyloid beta protein 42 -| COX3 group (COX3, COX1, COX2, COX7A2L, 101662244 [COX4], 101644516 [COX4], 101663125 [COX5A], 105979674 [COX5A], 101645126 [COX5B], 101657136 [COX5B], 101641935 [COX5B], 105979995 [COX5B], 101656692 [COX6A], 101660222 [COX6A], 101640324 [COX6B], 101654913 [COX6B], 101649535 [COX6B], 115868703 [COX6B], 101655402 [COX6B], 101657672 [COX6B], 115869234 [COX6B], 115868698 [COX6C], 115871260 [COX7A], 101652550 [COX7A], 115871755 [COX7A], 101663987 [COX7A], 115868983 [COX7A], 101655666 [COX7B], 101650318 [COX7B], 115871644 [COX7C], 115872385 [COX7C], 123522755 [COX7C], 115873769 [COX7C], 115868264 [COX7C], 115868682 [COX7C], 115869232 [COX7C], 115872049 [COX8], 115872554 [COX8], 115872007 [COX8]); HSD17B10/101643918 [HSD17B10]
- PPID -> VDAC1 group (VDAC1, VDAC2, VDAC3, SLC25A5, SLC25A31, SLC25A4, PPIF, 101653907 [VDAC1], 101648707 [SLC25A4S], 101655091 [SLC25A4S], 101653289 [SLC25A4S], 101649341 [SLC25A4S], 101642037 [PPIF])
- 101661288 [CYC]/101650600 [CYC] -> CASP9
- CASP9 -> CASP3
- APAF1 -> CASP9
- Amyloid beta protein 40/Amyloid beta protein 42 -> TNFRSF1A; CHRM1 group (CHRM1, CHRM3, CHRM5, GRM5); AGER; GRIN1 group (GRIN1, GRIN2A, GRIN2B, GRIN2C); CACNA1C group (CACNA1C, CACNA1D, CACNA1F, CACNA1S); CHRNA7
- Amyloid beta protein 40/Amyloid beta protein 42 -> DKK4/DKK2/DKK1 (indirect effect)
- CHRM1 group -> 101637893 [GNAQ]
- 101637893 [GNAQ] -> PLCB3 group (PLCB3, PLCB1, PLCB4, 101650582 [PLCB])
- PLCB3 group -> D-myo-Inositol 1,4,5-trisphosphate
- D-myo-Inositol 1,4,5-trisphosphate -> ITPR1/ITPR2/ITPR3
- DKK4/DKK2/DKK1 -| WNT1 group (WNT1, WNT2B, WNT2, WNT3A, WNT3, WNT4, WNT5B, WNT5A, WNT6, WNT7A, WNT7B, WNT8A, WNT8B, WNT9B, WNT9A, WNT10A, WNT10B, WNT11, WNT16)
- WNT1 group -> the complex of LRP5/LRP6 + FZD7 group (FZD7, FZD1, FZD2, FZD3, FZD4, FZD5, FZD6, FZD10, FZD9)
- the complex of LRP5/LRP6 + FZD7 group -> DVL2/DVL3/DVL1
- DVL2/DVL3/DVL1 -| GSK3B
- GSK3B -> MAPT (phosphorylation)
- GSK3B -| CTNNB1 (phosphorylation)
- MAPT -| TUBA4A group (TUBA4A, TUBA8, TUBAL3, 101640153 [TUBA], 101660474 [TUBA], 101651696 [TUBA], 101642837 [TUBA], 101654715 [TUBA], 101664407 [TUBA]); TUBB4A group (TUBB4A, TUBB6, TUBB3, TUBB2A, TUBB, TUBB1, 101660038 [TUBB])
- AGER -> CYBB/NOX4; HRAS group (HRAS, KRAS, NRAS, 101649328 [NRAS])
- HRAS group -> ARAF/BRAF/RAF1
- ARAF/BRAF/RAF1 -> MAP2K1/MAP2K2 (phosphorylation)
- MAP2K1/MAP2K2 -> MAPK3/MAPK1 (phosphorylation)
- CYBB/NOX4 -> Superoxide
- Superoxide -> RELA/NFKB1
- RELA/NFKB1 => NOS2; PTGS2; TNF; IL6/123522712 [IL6]; IL1A/IL1B; CSF1
- Calcium cation -> PPP3CA group (PPP3CA, PPP3CB, PPP3CC, PPP3R1, PPP3R2); NOS1; CAPN1/CAPN2; CALML6 group (CALML6, CALM3, CALML3, CALML5, CALM1, CALML4, CALM2, 115871000 [CALM], 101651650 [CALM], 101638094 [CALM])
- Calcium cation -> MAPK3/MAPK1 (indirect effect)
- MAPK3/MAPK1 -> CASP3
- CALML6 group -> PPP3CA group
- PPP3CA group -> BAD (dephosphorylation)
- PPP3CA group -> GSK3B
- GSK3B -> ARAF/BRAF/RAF1; MAP2K1/MAP2K2 (phosphorylation)
- NOS1 -> Nitric oxide
- CAPN1/CAPN2 -> CDK5R1
- PSEN1/PSEN2 -> RYR3; ITPR1/ITPR2/ITPR3
- PSEN1/PSEN2 -| EIF2AK3; ERN1
- PSEN1/PSEN2 -| ATF6 (indirect effect)
- EIF2AK3 -> EIF2S1
- EIF2S1 -> ATF4
- ATF4 => DDIT3
- ERN1 -> XBP1
- ERN1 --- TRAF2
- TRAF2 -> MAP3K5
- MAP3K5 -> MAP2K7 (phosphorylation)
- MAP2K7 -> MAPK10/MAPK9/MAPK8 (phosphorylation)
- ATF6 => XBP1; DDIT3
- Amyloid beta protein 40/Amyloid beta protein 42 -| the complex of PSMA6 group (PSMA6, PSMA2, PSMA4, PSMA8, PSMA7, PSMA5, PSMA1, PSMA3, PSMB6, PSMB7, PSMB3, PSMB2, PSMB5, PSMB1, PSMB4) + PSMC2 group (PSMC2, PSMC1, PSMC4, PSMC6, PSMC3, PSMC5, PSMD2, PSMD1, PSMD3, PSMD9, PSMD12, PSMD11, PSMD6, PSMD7, PSMD13, PSMD4, PSMD14, PSMD8, ADRM1, SEM1, 101638659 [PSMD14])
- 101653369 [CASP12] -> CASP3
- Zinc cation -> GSK3B
- Amyloid beta protein 40/Amyloid beta protein 42 -> MAP3K5
- Fe2+ -> CDK5
- CDK5 -> GSK3B
- CDK5 -> MAPT (phosphorylation)
- CDK5R1 -> MAPT (phosphorylation)
- CASP3 -> MAPT
- CASP7 -> MAPT
- PSEN1 -> GSK3B
- GSK3B -| KIF5B group (KIF5B, KIF5C, KIF5A, KLC4, KLC3, KLC1, KLC2) (phosphorylation)
- [Protein]-N(epsilon)-(carboxymethyl)lysine/[Protein]-N(epsilon)-(carboxyethyl)lysine/[Protein]-pyrraline -> AGER
- AMBRA1 -> BECN1/101643579 [BECN] (phosphorylation)
- TNF -> TNFRSF1A
- INS -> INSR
- INSR -> IRS1/IRS2/IRS4 (phosphorylation)
- IRS1/IRS2/IRS4 -> PIK3CA group (PIK3CA, PIK3CB, PIK3CD, PIK3R1, PIK3R2, 101657368 [PIK3R1_2_3])
- PIK3CA group -> Phosphatidylinositol-3,4,5-trisphosphate
- Phosphatidylinositol-3,4,5-trisphosphate -> AKT2/AKT1/AKT3
- EIF2AK2 -| IRS1/IRS2/IRS4 (phosphorylation)
- MAPK10/MAPK9/MAPK8 -| IRS1/IRS2/IRS4 (phosphorylation)
- CHUK/IKBKB/IKBKG -| IRS1/IRS2/IRS4 (phosphorylation)
- MTOR -| the complex of ULK1/ULK2 + ATG13/101656640 [ATG13] + RB1CC1 + ATG101 (phosphorylation)
- the complex of BECN1/101643579 [BECN] + PIK3R4 + PIK3C3 + ATG14 + NRBF2 -> 1-Phosphatidyl-1D-myo-inositol 3-phosphate
- 1-Phosphatidyl-1D-myo-inositol 3-phosphate -> WIPI1/101640179 [WIPI1_2]
- ATG2A/ATG2B --- WIPI1/101640179 [WIPI1_2]

## Genes
- ADAM10 (101639437): disintegrin and metalloproteinase domain-containing protein 10 [K06704; EC 3.4.24.81]
- ADAM17 (101641143): disintegrin and metalloproteinase domain-containing protein 17 [K06059; EC 3.4.24.86]
- 101649379: LOW QUALITY PROTEIN: amyloid-beta precursor protein-like [K04520]
- APP (101656411): amyloid-beta precursor protein isoform X1 [K04520]
- NAE1 (101646682): NEDD8-activating enzyme E1 regulatory subunit [K04532]
- APBB1 (101648132): amyloid beta precursor protein binding family B member 1 [K04529]
- GAPDH (101659943): glyceraldehyde-3-phosphate dehydrogenase [K00134; EC 1.2.1.12]
- 105978642: glyceraldehyde-3-phosphate dehydrogenase-like [K00134; EC 1.2.1.12]
- 101645056: glyceraldehyde-3-phosphate dehydrogenase-like [K00134; EC 1.2.1.12]
- 101659821: glyceraldehyde-3-phosphate dehydrogenase-like [K00134; EC 1.2.1.12]
- 101652698: glyceraldehyde-3-phosphate dehydrogenase-like isoform X1 [K00134; EC 1.2.1.12]
- 101644672: glyceraldehyde-3-phosphate dehydrogenase-like [K00134; EC 1.2.1.12]
- 101652412: glyceraldehyde-3-phosphate dehydrogenase-like [K00134; EC 1.2.1.12]
- 101640691: glyceraldehyde-3-phosphate dehydrogenase isoform X1 [K00134; EC 1.2.1.12]
- 105979225: glyceraldehyde-3-phosphate dehydrogenase-like [K00134; EC 1.2.1.12]
- 115871329: glyceraldehyde-3-phosphate dehydrogenase-like [K00134; EC 1.2.1.12]
- BACE1 (101638317): beta-secretase 1 isoform X1 [K04521; EC 3.4.23.46]
- BACE2 (101653908): beta-secretase 2 [K07747; EC 3.4.23.45]
- RTN3 (101647573): reticulon-3 isoform X2 [K20723]
- RTN4 (101650253): reticulon-4 [K20720]
- PSENEN (101658948): gamma-secretase subunit PEN-2 [K06170]
- PSEN1 (101660004): presenilin-1 [K04505; EC 3.4.23.-]
- PSEN2 (101660961): presenilin-2 [K04522; EC 3.4.23.-]
- NCSTN (101650724): nicastrin isoform X1 [K06171]
- APH1B (101648633): gamma-secretase subunit APH-1B [K06172]
- APH1A (101651640): gamma-secretase subunit APH-1A [K06172]
- IDE (101661484): insulin-degrading enzyme isoform X1 [K01408; EC 3.4.24.56]
- MME (101662978): neprilysin [K01389; EC 3.4.24.11]
- MAPT (101649733): microtubule-associated protein tau [K04380]
- ND1 (802330): NADH dehydrogenase subunit 1 [K03878; EC 7.1.1.2]
- ND2 (802331): NADH dehydrogenase subunit 2 [K03879; EC 7.1.1.2]
- ND3 (802332): NADH dehydrogenase subunit 3 [K03880; EC 7.1.1.2]
- ND4 (802333): NADH dehydrogenase subunit 4 [K03881; EC 7.1.1.2]
- ND4L (802334): NADH dehydrogenase subunit 4L [K03882; EC 7.1.1.2]
- ND5 (802335): NADH dehydrogenase subunit 5 [K03883; EC 7.1.1.2]
- ND6 (802336): NADH dehydrogenase subunit 6 [K03884; EC 7.1.1.2]
- NDUFV1 (101654446): NADH dehydrogenase [ubiquinone] flavoprotein 1, mitochondrial [K03942; EC 7.1.1.2]
- NDUFV2 (101648307): NADH dehydrogenase [ubiquinone] flavoprotein 2, mitochondrial [K03943; EC 7.1.1.2]
- NDUFV3 (101649115): NADH dehydrogenase [ubiquinone] flavoprotein 3, mitochondrial isoform X2 [K03944]
- NDUFA1 (115871646): NADH dehydrogenase [ubiquinone] 1 alpha subcomplex subunit 1 [K03945]
- NDUFA2 (101652658): NADH dehydrogenase [ubiquinone] 1 alpha subcomplex subunit 2 [K03946]
- 105979080: NADH dehydrogenase [ubiquinone] 1 alpha subcomplex subunit 2-like [K03946]
- NDUFA3 (101642634): NADH dehydrogenase [ubiquinone] 1 alpha subcomplex subunit 3 [K03947]
- 115871468: cytochrome c oxidase subunit NDUFA4-like [K03948]
- 115871615: cytochrome c oxidase subunit NDUFA4-like [K03948]
- 115871629: cytochrome c oxidase subunit NDUFA4-like [K03948]
- COXFA4 (101654708): cytochrome c oxidase subunit NDUFA4 [K03948]
- 115873240: cytochrome c oxidase subunit NDUFA4-like [K03948]
- COXFA4L2 (101654892): NADH dehydrogenase [ubiquinone] 1 alpha subcomplex subunit 4-like 2 [K03948]
- 101660982: NADH dehydrogenase [ubiquinone] 1 alpha subcomplex subunit 5 [K03949]
- 101639113: NADH dehydrogenase [ubiquinone] 1 alpha subcomplex subunit 5-like [K03949]
- NDUFA5 (101655451): NADH dehydrogenase [ubiquinone] 1 alpha subcomplex subunit 5 [K03949]
- NDUFA6 (101653317): NADH dehydrogenase [ubiquinone] 1 alpha subcomplex subunit 6 [K03950]
- NDUFA7 (101653949): NADH dehydrogenase [ubiquinone] 1 alpha subcomplex subunit 7 [K03951]
- NDUFA8 (101641344): NADH dehydrogenase [ubiquinone] 1 alpha subcomplex subunit 8 [K03952]
- 101657923: LOW QUALITY PROTEIN: NADH dehydrogenase [ubiquinone] 1 alpha subcomplex subunit 9, mitochondrial [K03953]
- 101654342: acyl carrier protein, mitochondrial-like [K03955]
- 101642903: acyl carrier protein, mitochondrial [K03955]
- 101658197: acyl carrier protein, mitochondrial-like [K03955]
- NDUFAB1 (101658798): acyl carrier protein, mitochondrial [K03955]
- NDUFA11 (101644308): NADH dehydrogenase [ubiquinone] 1 alpha subcomplex subunit 11 [K03956]
- 115869492: NADH dehydrogenase [ubiquinone] 1 alpha subcomplex subunit 12-like [K11352]
- 101660948: NADH dehydrogenase [ubiquinone] 1 alpha subcomplex subunit 12-like [K11352]
- NDUFA12 (101657908): NADH dehydrogenase [ubiquinone] 1 alpha subcomplex subunit 12 [K11352]
- NDUFA13 (101644575): NADH dehydrogenase [ubiquinone] 1 alpha subcomplex subunit 13 [K11353]
- NDUFB1 (115868737): NADH dehydrogenase [ubiquinone] 1 beta subcomplex subunit 1 [K03957]
- 115873199: NADH dehydrogenase [ubiquinone] 1 beta subcomplex subunit 1 [K03957]
- 115869395: NADH dehydrogenase [ubiquinone] 1 beta subcomplex subunit 1-like [K03957]
- NDUFB2 (101656638): NADH dehydrogenase [ubiquinone] 1 beta subcomplex subunit 2, mitochondrial [K03958]
- 115872092: NADH dehydrogenase [ubiquinone] 1 beta subcomplex subunit 3-like [K03959]
- NDUFB3 (115872006): NADH dehydrogenase [ubiquinone] 1 beta subcomplex subunit 3 [K03959]
- NDUFB4 (101654519): NADH dehydrogenase [ubiquinone] 1 beta subcomplex subunit 4 [K03960]
- NDUFB5 (101643828): NADH dehydrogenase [ubiquinone] 1 beta subcomplex subunit 5, mitochondrial [K03961]
- NDUFB6 (101640401): NADH dehydrogenase [ubiquinone] 1 beta subcomplex subunit 6 [K03962]
- NDUFB7 (101643885): NADH dehydrogenase [ubiquinone] 1 beta subcomplex subunit 7 [K03963]
- 101647046: NADH dehydrogenase [ubiquinone] 1 beta subcomplex subunit 7-like [K03963]
- NDUFB8 (101664420): NADH dehydrogenase [ubiquinone] 1 beta subcomplex subunit 8, mitochondrial [K03964]
- NDUFB9 (101654859): NADH dehydrogenase [ubiquinone] 1 beta subcomplex subunit 9 [K03965]
- NDUFB10 (101658030): NADH dehydrogenase [ubiquinone] 1 beta subcomplex subunit 10 [K03966]
- NDUFB11 (101649968): NADH dehydrogenase [ubiquinone] 1 beta subcomplex subunit 11, mitochondrial [K11351]
- NDUFS1 (101644338): NADH-ubiquinone oxidoreductase 75 kDa subunit, mitochondrial [K03934; EC 7.1.1.2]
- NDUFS2 (101658539): NADH dehydrogenase [ubiquinone] iron-sulfur protein 2, mitochondrial [K03935; EC 7.1.1.2]
- NDUFS3 (101651179): NADH dehydrogenase [ubiquinone] iron-sulfur protein 3, mitochondrial isoform X1 [K03936; EC 7.1.1.2]
- NDUFS4 (101651054): NADH dehydrogenase [ubiquinone] iron-sulfur protein 4, mitochondrial [K03937]
- NDUFS5 (101643499): NADH dehydrogenase [ubiquinone] iron-sulfur protein 5 [K03938]
- NDUFS6 (101660829): NADH dehydrogenase [ubiquinone] iron-sulfur protein 6, mitochondrial [K03939]
- NDUFS7 (101640767): NADH dehydrogenase [ubiquinone] iron-sulfur protein 7, mitochondrial isoform X2 [K03940; EC 7.1.1.2]
- NDUFS8 (101655488): NADH dehydrogenase [ubiquinone] iron-sulfur protein 8, mitochondrial [K03941; EC 7.1.1.2]
- 101657196: NADH dehydrogenase [ubiquinone] 1 subunit C1, mitochondrial [K03967]
- NDUFC1 (101649217): NADH dehydrogenase [ubiquinone] 1 subunit C1, mitochondrial [K03967]
- 101647009: NADH dehydrogenase [ubiquinone] 1 subunit C2 [K03968]
- SDHA (101640009): succinate dehydrogenase [ubiquinone] flavoprotein subunit, mitochondrial [K00234; EC 1.3.5.1]
- SDHB (101653242): succinate dehydrogenase [ubiquinone] iron-sulfur subunit, mitochondrial [K00235; EC 1.3.5.1]
- 101660670: succinate dehydrogenase cytochrome b560 subunit, mitochondrial-like [K00236]
- SDHC (101660430): succinate dehydrogenase cytochrome b560 subunit, mitochondrial [K00236]
- SDHD (101640820): succinate dehydrogenase [ubiquinone] cytochrome b small subunit, mitochondrial [K00237]
- 101644773: cytochrome b-c1 complex subunit Rieske, mitochondrial [K00411; EC 7.1.1.8]
- CYTB (802338): cytochrome b [K00412]
- 101641779: cytochrome c1, heme protein, mitochondrial [K00413]
- 101639006: cytochrome b-c1 complex subunit 1, mitochondrial [K00414]
- 101658800: cytochrome b-c1 complex subunit 2, mitochondrial [K00415]
- 101641378: cytochrome b-c1 complex subunit 6, mitochondrial [K00416]
- 101660663: cytochrome b-c1 complex subunit 7-like [K00417]
- 101655377: cytochrome b-c1 complex subunit 7 [K00417]
- 115870168: cytochrome b-c1 complex subunit 7-like [K00417]
- 101655167: cytochrome b-c1 complex subunit 8 [K00418]
- 101649136: cytochrome b-c1 complex subunit 9 [K00419]
- 101647848: cytochrome b-c1 complex subunit 10-like [K00420]
- 101646763: cytochrome b-c1 complex subunit 10 [K00420]
- 101641433: cytochrome b-c1 complex subunit 10-like [K00420]
- COX3 (802329): cytochrome c oxidase subunit III [K02262]
- COX1 (802327): cytochrome c oxidase subunit I [K02256; EC 7.1.1.9]
- COX2 (802328): cytochrome c oxidase subunit II [K02261]
- 101662244: cytochrome c oxidase subunit 4 isoform 1, mitochondrial [K02263]
- 101644516: cytochrome c oxidase subunit 4 isoform 2, mitochondrial [K02263]
- 101663125: cytochrome c oxidase subunit 5A, mitochondrial [K02264]
- 105979674: cytochrome c oxidase subunit 5A, mitochondrial [K02264]
- 101645126: cytochrome c oxidase subunit 5B, mitochondrial-like [K02265]
- 101657136: cytochrome c oxidase subunit 5B, mitochondrial-like [K02265]
- 101641935: cytochrome c oxidase subunit 5B, mitochondrial [K02265]
- 105979995: cytochrome c oxidase subunit 5B, mitochondrial [K02265]
- 101656692: cytochrome c oxidase subunit 6A2, mitochondrial [K02266]
- 101660222: LOW QUALITY PROTEIN: cytochrome c oxidase subunit 6A1, mitochondrial [K02266]
- 101640324: cytochrome c oxidase subunit 6B1-like [K02267]
- 101654913: cytochrome c oxidase subunit 6B1-like [K02267]
- 101649535: cytochrome c oxidase subunit 6B1-like [K02267]
- 115868703: cytochrome c oxidase subunit 6B1-like [K02267]
- 101655402: cytochrome c oxidase subunit 6B2 [K02267]
- 101657672: cytochrome c oxidase subunit 6B1 [K02267]
- 115869234: cytochrome c oxidase subunit 6B1-like [K02267]
- 115868698: cytochrome c oxidase subunit 6C isoform X2 [K02268]
- 115871260: cytochrome c oxidase subunit 7A2, mitochondrial-like [K02270]
- 101652550: cytochrome c oxidase subunit 7A2, mitochondrial [K02270]
- 115871755: cytochrome c oxidase subunit 7A1, mitochondrial [K02270]
- 101663987: cytochrome c oxidase subunit 7A1, mitochondrial [K02270]
- COX7A2L (101651542): cytochrome c oxidase subunit 7A-related protein, mitochondrial [K02270]
- 115868983: cytochrome c oxidase subunit 7A2, mitochondrial-like [K02270]
- 101655666: cytochrome c oxidase subunit 7B2, mitochondrial [K02271]
- 101650318: cytochrome c oxidase subunit 7B, mitochondrial [K02271]
- 115871644: cytochrome c oxidase subunit 7C, mitochondrial-like [K02272]
- 115872385: cytochrome c oxidase subunit 7C, mitochondrial-like [K02272]
- 123522755: cytochrome c oxidase subunit 7C, mitochondrial-like [K02272]
- 115873769: cytochrome c oxidase subunit 7C, mitochondrial [K02272]
- 115868264: cytochrome c oxidase subunit 7C, mitochondrial-like [K02272]
- 115868682: cytochrome c oxidase subunit 7C, mitochondrial-like [K02272]
- 115869232: cytochrome c oxidase subunit 7C, mitochondrial-like [K02272]
- 115872049: cytochrome c oxidase subunit 8A, mitochondrial-like [K02273]
- 115872554: cytochrome c oxidase subunit 8A, mitochondrial-like [K02273]
- 115872007: cytochrome c oxidase subunit 8A, mitochondrial [K02273]
- ATP5F1A (101647414): ATP synthase subunit alpha, mitochondrial [K02132]
- ATP5F1B (101659808): ATP synthase subunit beta, mitochondrial [K02133; EC 7.1.2.2]
- 101648654: ATP synthase subunit gamma, mitochondrial-like [K02136]
- ATP5F1C (101640525): ATP synthase subunit gamma, mitochondrial [K02136]
- 101641389: ATP synthase subunit delta, mitochondrial [K02134]
- 101650207: ATP synthase subunit delta, mitochondrial-like [K02134]
- ATP5F1E (115871972): ATP synthase subunit epsilon, mitochondrial [K02135]
- 115868774: LOW QUALITY PROTEIN: ATP synthase subunit epsilon, mitochondrial-like [K02135]
- ATP6 (802337): ATP synthase F0 subunit 6 [K02126]
- 101649586: ATP synthase F(0) complex subunit B1, mitochondrial-like [K02127]
- ATP5PB (101662086): ATP synthase F(0) complex subunit B1, mitochondrial [K02127]
- 101642029: ATP synthase F(0) complex subunit C1, mitochondrial-like [K02128]
- 101638576: ATP synthase F(0) complex subunit C2, mitochondrial-like [K02128]
- 105979491: ATP synthase F(0) complex subunit C2, mitochondrial-like [K02128]
- ATP5MC3 (101657495): ATP synthase F(0) complex subunit C3, mitochondrial [K02128]
- 105979765: LOW QUALITY PROTEIN: ATP synthase F(0) complex subunit C3, mitochondrial-like [K02128]
- 101651440: ATP synthase F(0) complex subunit C3, mitochondrial-like [K02128]
- ATP5MC1 (101654301): ATP synthase F(0) complex subunit C1, mitochondrial [K02128]
- ATP5MC2 (101660847): ATP synthase F(0) complex subunit C2, mitochondrial isoform X1 [K02128]
- 105979066: LOW QUALITY PROTEIN: ATP synthase F(0) complex subunit C3, mitochondrial-like [K02128]
- 101658560: ATP synthase subunit d, mitochondrial-like [K02138]
- ATP5PD (101663222): ATP synthase subunit d, mitochondrial [K02138]
- 101648762: ATP synthase subunit d, mitochondrial-like [K02138]
- 101643680: ATP synthase subunit d, mitochondrial-like isoform X1 [K02138]
- 101640972: ATP synthase subunit O, mitochondrial-like [K02137]
- ATP5PO (101661561): ATP synthase subunit O, mitochondrial [K02137]
- 101653269: ATP synthase-coupling factor 6, mitochondrial-like [K02131]
- ATP5PF (101655801): ATP synthase-coupling factor 6, mitochondrial isoform X1 [K02131]

Name of this pathway: Alzheimer disease - Echinops telfairi (small Madagascar hedgehog)
KEGG pathway etf05010
Class: Human Diseases > Neurodegenerative disease

Alzheimer disease (AD) is a chronic disorder that slowly destroys neurons and causes serious cognitive disability. AD is associated with senile plaques and neurofibrillary tangles (NFTs). Amyloid-beta (Abeta), a major component of senile plaques, has various pathological effects on cell and organelle function. To date genetic studies have revealed four genes that may be linked to autosomal dominant or familial early onset AD (FAD). These four genes include: amyloid precursor protein (APP), presenilin 1 (PS1), presenilin 2 (PS2) and apolipoprotein E (ApoE). All mutations associated with APP and PS proteins can lead to an increase in the production of Abeta peptides, specfically the more amyloidogenic form, Abeta42. It was proposed that Abeta form Ca2+ permeable pores and bind to and modulate multiple synaptic proteins, including NMDAR, mGluR5 and VGCC, leading to the overfilling of neurons with calcium ions. Consequently, cellular Ca2+ disruptions will lead to neuronal apoptosis, autophagy deficits, mitochondrial abnormality, defective neurotransmission, impaired synaptic plasticity and neurodegeneration in AD. FAD-linked PS1 mutation downregulates the unfolded protein response and leads to vulnerability to ER stress.
